Target: Hnrnpd
Organism: Rattus norvegicus (translated from human by orthology)
Identifier: Q9JJ54
Protein name: Heterogeneous nuclear ribonucleoprotein D0

Regulation collected from pathway and interaction resources:
- Gsk3b inhibits Hnrnpd [BEL-Large-Corpus, HPRD, HPRD-phos, PhosphoNetworks, PhosphoPoint, PhosphoSite, RLIMS-P, SIGNOR, iPTMnet, phosphoELM; PMID 11903055, 12819195, 17287340, 18212344, 18452278, 18669648, 18691976, 19413330, 19415658, 19651622, 20068230, 20068231, 20166139, 17081983, 12819194, 15212693]
- Prkaca activates Hnrnpd [HPRD, HPRD-phos, PhosphoPoint, PhosphoSite, SIGNOR, iPTMnet, phosphoELM; PMID 11903055, 12819195, 17287340, 19651622]
- Atr acts on Hnrnpd [SPIKE; PMID 17478428]
- Signalling regulators without a cited paper, each activates Hnrnpd: Alk [Wang]
- Signalling regulators without a cited paper, each acts on Hnrnpd: Cdk2 [HPRD, PhosphoSite, iPTMnet, phosphoELM]; Prkx [HPRD, PhosphoSite, phosphoELM]
- Signalling regulators without a cited paper, each inhibits Hnrnpd: Zmym4 [Wang]
- A0A0G2JSI8 regulates transcription of Hnrnpd [HTRIdb; PMID 20610535]
- Foxp3 regulates transcription of Hnrnpd [HTRIdb; PMID 20554955]
- Transcription factors without a cited paper, each regulates transcription of Hnrnpd: E2f4 [PAZAR, RegNetwork, TRED, DoRothEA confidence A]
- Phosphorylation at Ser81 by Gsk3b [BEL-Large-Corpus, HPRD, KEA, PhosphoNetworks, PhosphoSite, RLIMS-P, SIGNOR, phosphoELM; PMID 11903055, 12819195, 17287340, 18212344, 18452278, 18669648, 18691976, 19413330, 19415658, 19651622, 20068230, 20068231, 20166139, 17081983, 15212693]; Gsk3b [SIGNOR; PMID 11903055]
- Phosphorylation at Ser84 by Gsk3b [SIGNOR; PMID 11903055]
- Phosphorylation at Thr85 by Prkaca [SIGNOR; PMID 11903055]
- Phosphorylation at Thr87 by Prkaca [SIGNOR; PMID 11903055]
- Binding partners, no direction known: A0A0G2K2B8 [DOMINO, SPIKE; PMID 16902409, 17145710]; A0A8I6A168 [HPRD, SPIKE; PMID 15231747, 17145710]; A6HJD2 [BioGRID, Lit-BM-17; PMID 22431556, 15231747]; A6ISX9 [DOMINO, HPRD, IntAct, SPIKE; PMID 16902409, 17145710]; A6JS60 [HPRD, Lit-BM-17, SPIKE; PMID 12674497, 17145710]; Actb [HINT, Lit-BM-17, SPIKE; PMID 15047060, 15231747, 17145710]; Elavl1 [HINT, InnateDB; PMID 15257295, 17620417, 18188456, 35271311]; Exosc4 [HPRD, SPIKE; PMID 15231747, 17145710]; F7EW79 [HINT, InnateDB; PMID 16273101, 17082615]; F8WG62 [HINT, InnateDB, Lit-BM-17; PMID 35271311, 26318153, 22365833, 26496610]; Hnrnpa2b1 [HINT, IntAct; PMID 26496610, 35271311, 30021884]; Hnrnpd [HINT, HPRD, Lit-BM-17; PMID 12674497, 16556936, 17620417, 18573886, 20926381, 21245386, 27437398]; Hnrnpu [HINT, IntAct, Lit-BM-17; PMID 26496610, 35271311, 22365833, 30021884]; LOC100359916 [HINT, InnateDB, Lit-BM-17; PMID 35271311, 26318153, 22365833, 26496610]; Lsm5 [HPRD, SPIKE; PMID 15231747, 17145710]; Lsm5 [HPRD, SPIKE; PMID 15231747, 17145710]; Pabpc1 [HPRD, SPIKE; PMID 11051545, 16902409]; Safb [HPRD, Lit-BM-17; PMID 10933876]; Sfnl1 [DOMINO, HPRD, IntAct, SPIKE; PMID 16902409, 17145710]; Syncrip [HINT, HPRD, Lit-BM-17, SPIKE; PMID 12674497, 35271311, 11051545, 26496610, 17145710]; Tnpo1 [BioGRID, HINT, HPRD; PMID 16045768, 17936704, 35271311, 9632798]; Ube2i [HPRD, Lit-BM-17, SPIKE; PMID 12674497, 17145710]; Ybx1 [HINT, HPRD, Lit-BM-17, SPIKE; PMID 12674497, 26496610, 17145710]; Ybx1l1 [HINT, HPRD, Lit-BM-17, SPIKE; PMID 12674497, 26496610, 17145710]; Ywhaz [InnateDB, SPIKE; PMID 26318153, 17145710]